Pathway: Biotin metabolism - Salicibibacter cibarius
KEGG pathway scia00780
Organism: Salicibibacter cibarius (Prokaryotes > Bacteria > Bacilli > Salicibibacter)
Derived from the reference map by orthology, which does not show that the pathway is active here.
Class: Metabolism > Metabolism of cofactors and vitamins

Pimeloyl-ACP biosynthesis, BioC-BioH pathway, malonyl-ACP => pimeloyl-ACP (module M00572, partly present)
Step 1: Malonyl-[acyl-carrier protein] => Malonyl-[acp] methyl ester. Reaction R09543. No gene is listed for this step.
Step 2: Malonyl-[acp] methyl ester => 3-Ketoglutaryl-[acp] methyl ester. Malonyl-[acp] methyl ester + Malonyl-[acyl-carrier protein] <=> 3-Ketoglutaryl-[acp] methyl ester + CO2 + Acyl-carrier protein (R10115, EC 2.3.1.179). Catalysed by 3-oxoacyl-[acyl-carrier-protein] synthase II: fabF (HUG15_16310).
Step 3: 3-Ketoglutaryl-[acp] methyl ester => 3-Hydroxyglutaryl-[acp] methyl ester. 3-Ketoglutaryl-[acp] methyl ester + NADPH + H+ <=> 3-Hydroxyglutaryl-[acp] methyl ester + NADP+ (R10116, EC 1.1.1.100). Catalysed by 3-oxoacyl-[acyl-carrier protein] reductase: HUG15_12665, HUG15_13855, fabG (HUG15_14175), fabG (HUG15_14350), HUG15_18125, HUG15_18965, HUG15_20790, HUG15_01345, HUG15_01400, HUG15_02550, HUG15_11700, HUG15_11875.
Step 4: 3-Hydroxyglutaryl-[acp] methyl ester => Enoylglutaryl-[acp] methyl ester. 3-Hydroxyglutaryl-[acp] methyl ester <=> Enoylglutaryl-[acp] methyl ester + H2O (R10117, EC 4.2.1.59). Catalysed by 3-hydroxyacyl-[acyl-carrier-protein] dehydratase: fabZ (HUG15_21865).
Step 5: Enoylglutaryl-[acp] methyl ester => Glutaryl-[acp] methyl ester. Enoylglutaryl-[acp] methyl ester + NADPH + H+ <=> Glutaryl-[acp] methyl ester + NADP+ (R10118, EC 1.3.1.10). Catalysed by enoyl-[acyl-carrier protein] reductase I: fabI (HUG15_15995).
Step 6: Glutaryl-[acp] methyl ester => 3-Ketopimeloyl-[acp] methyl ester. Glutaryl-[acp] methyl ester + Malonyl-[acyl-carrier protein] <=> 3-Ketopimeloyl-[acp] methyl ester + CO2 + Acyl-carrier protein (R10119, EC 2.3.1.179). Catalysed by 3-oxoacyl-[acyl-carrier-protein] synthase II: fabF.
Step 7: 3-Ketopimeloyl-[acp] methyl ester => 3-Hydroxypimeloyl-[acp] methyl ester. 3-Ketopimeloyl-[acp] methyl ester + NADPH + H+ <=> 3-Hydroxypimeloyl-[acp] methyl ester + NADP+ (R10120, EC 1.1.1.100). Catalysed by 3-oxoacyl-[acyl-carrier protein] reductase: HUG15_12665, HUG15_13855, fabG, HUG15_18125, HUG15_18965, HUG15_20790, HUG15_01345, HUG15_01400, HUG15_02550, HUG15_11700, HUG15_11875.
Step 8: 3-Hydroxypimeloyl-[acp] methyl ester => Enoylpimeloyl-[acp] methyl ester. 3-Hydroxypimeloyl-[acp] methyl ester <=> Enoylpimeloyl-[acp] methyl ester + H2O (R10121, EC 4.2.1.59). Catalysed by 3-hydroxyacyl-[acyl-carrier-protein] dehydratase: fabZ.
Step 9: Enoylpimeloyl-[acp] methyl ester => Pimeloyl-[acyl-carrier protein] methyl ester. Enoylpimeloyl-[acp] methyl ester + NADPH + H+ <=> Pimeloyl-[acyl-carrier protein] methyl ester + NADP+ (R10122, EC 1.3.1.10). Catalysed by enoyl-[acyl-carrier protein] reductase I: fabI.
Step 10: Pimeloyl-[acyl-carrier protein] methyl ester => Pimeloyl-[acyl-carrier protein]. Reaction R09725. No gene is listed for this step.

Further reactions
Biotin => Biotinyl-5'-AMP. ATP + Biotin <=> Diphosphate + Biotinyl-5'-AMP (R01074, EC 6.3.4.15). Catalysed by BirA family transcriptional regulator, biotin operon repressor / biotin---[acetyl-CoA-carboxylase] ligase: HUG15_11050.
Biotinyl-5'-AMP => Holo-[carboxylase]. Biotinyl-5'-AMP + Apo-[carboxylase] <=> AMP + Holo-[carboxylase] (R05145, EC 6.3.4.15). Catalysed by BirA family transcriptional regulator, biotin operon repressor / biotin---[acetyl-CoA-carboxylase] ligase: HUG15_11050.
Biotin sulfoxide => Biotin. Biotin sulfoxide + NADPH + H+ <=> Biotin + NADP+ + H2O (R10127, EC 1.-.-.-). Catalysed by biotin/methionine sulfoxide reductase: HUG15_03240.
